EMBL GEMs Taylorella asinigenitalis MCE3: genome-scale metabolic model of Taylorella asinigenitalis MCE3
Built automatically with CarveMe from the RefSeq genome (Machado et al. 2018, PMID 30192979).

The model has 1261 reactions, 982 metabolites and 434 genes. Metabolites by compartment: cytosol 694, periplasm 177, extracellular space 111.
The model file names no subsystems; reactions are grouped by the subsystem or pathway that their identifiers have in BiGG, VMH, KEGG or MetaCyc, so a group may be only a fragment of its pathway.

Subsystems (reactions, genes):
- Glycerophospholipid metabolism: 130, 12
- Transport, Inner Membrane: 119, 51
- Exchange and demand reactions: 113, 0
- Cell Envelope Biosynthesis: 102, 24
- Cofactor and Prosthetic Group Biosynthesis: 96, 77
- Nucleotide Salvage Pathway: 65, 32
- Transport, Outer Membrane Porin: 61, 2
- Transport: 47, 40
- Lipopolysaccharide Biosynthesis / Recycling: 37, 21
- Murein Recycling: 31, 19
- Membrane Lipid Metabolism: 30, 15
- Transport, extracellular: 30, 12
- Alternate Carbon Metabolism: 26, 14
- Arginine and proline metabolism: 25, 21
- Inorganic Ion Transport and Metabolism: 21, 14
- Purine and Pyrimidine Biosynthesis: 20, 18
- Glycolysis / Gluconeogenesis: 20, 17
- Lysine metabolism: 17, 8
- Methionine Metabolism: 15, 4
- Valine, leucine, and isoleucine metabolism: 14, 10
- Threonine and Lysine Metabolism: 12, 11
- Murein Biosynthesis: 12, 5
- Transport, Outer Membrane: 11, 5
- Citric Acid Cycle: 11, 12
- PHAs Metabolism: 10, 1
- Folate Metabolism: 10, 10
- Glycine and Serine Metabolism: 9, 5
- 4 hydroxyphenylacetate catabolism: 7, 2
- Nitrogen metabolism: 7, 2
- Pentose phosphate pathway: 7, 5
- Alanine and Aspartate Metabolism: 6, 6
- Reactions with no subsystem: 6, 3
- Amino acids and related molecules: 6, 3
- Tyrosine, Tryptophan, and Phenylalanine Metabolism: 6, 4
- Energy Metabolism: 6, 2
- Histidine metabolism: 5, 3
- Cysteine Metabolism: 5, 8
- Glycine, serine and threonine metabolism: 5, 2
- Oxidative Phosphorylation: 5, 5
- Lipids: 4, 1
- Aromatic Compound degradation: 4, 0
- Fatty Acid Metabolism: 4, 0
- Butanoate metabolism: 3, 2
- Nucleotides: 3, 1
- Purine metabolism: 3, 0
- Glutamate metabolism: 3, 3
- Glycine, serine, alanine, and threonine metabolism: 3, 2
- Anaplerotic Reactions: 3, 4
- Fatty Acid Degradation: 2, 1
- Purine synthesis: 2, 1
- TCA cycle: 2, 2
- ATP-driven transport: 2, 4
- Pyrimidine metabolism: 2, 1
- Riboflavin metabolism: 2, 2
- Glyoxylate and dicarboxylate metabolism: 2, 1
- Carbohydrates and related molecules: 2, 0
- Methylglyoxal Metabolism: 2, 1
- Vitamins and Cofactor Biosynthesis: 2, 2
- Biomass and maintenance functions: 2, 4
- Pyruvate metabolism: 2, 1
- Gluconeogenesis: 2, 2
- Respiration: 2, 1
- Urea cycle and metabolism of amino groups: 1, 0
- Aromatic Compounds Degradation, B Ketoadipate pathway: 1, 0
- Aminosugars metabolism: 1, 0
- Carbohydrate Metabolism: 1, 0
- Thiamine metabolism: 1, 0
- Purine metabolism (De novo): 1, 2
- Stickland Reaction: 1, 1
- Sulfur metabolism: 1, 0
- Urea cycle/amino group metabolism: 1, 1
- Secondary transporters: 1, 0
- Fructose and mannose metabolism: 1, 1
- One carbon pool by folate: 1, 0
- Membrane Metabolism: 1, 0
- Calvin cycle/Pentose phosphate pathway: 1, 0
- Other Amino Acid Metabolism: 1, 1
- Putative Transporters: 1, 0
- Tyrosine metabolism: 1, 1
- Channel-type facilitator: 1, 5
- Anaplerotic Pathway: 1, 0
- Nucleotide Metabolism: 1, 1
- Polyprenyl Metabolism: 1, 1
- Inositol phosphate metabolism: 1, 0
- Wood Ljungadhl Pathway: 1, 0
- NAD Metabolism: 1, 1
- Other: 1, 0
- Glutathione metabolism: 1, 0
- ORN transport: 1, 4
- Amino Acid Metabolism: 1, 0
- Folate biosynthesis: 1, 0
- Vitamin B6 metabolism: 1, 1
- Pyridoxine Metabolism: 1, 1
- Pentose and glucuronate interconversions: 1, 0
- Oxidoreduction of electron transfer metabolites: 1, 1
- SUCC transport: 1, 1
- Cofactor and Prosthetic Group Metabolism: 1, 2
- Tryptophan metabolism: 1, 3
- UREA CYCLE: 1, 0
- Aromatic Compounds Degradation, Toluene Pathway: 1, 0

Biomass reaction Biomass reaction: 0.000215957 10-Formyltetrahydrofolate + 0.497466 L-Alanine + 0.000215957 S-Adenosyl-L-methionine + 0.286451 L-Arginine + 0.233442 L-Asparagine + 0.233442 L-Aspartate + 52.4155 ATP + 0.00504062 Calcium + 0.00504062 Chloride + 0.000557809 Coenzyme A + 9.68419e-05 Co2+ + 0.129292 CTP + 0.000686609 Cu2+ + 0.0886878 L-Cysteine + 0.0253397 DATP + 0.0261638 DCTP + 0.0261638 DGTP + 0.0253397 DTTP + 0.000215957 Flavin adenine dinucleotide oxidized + 0.00650293 Fe2+ + 0.00756142 Fe3+ + 0.254849 L-Glutamine + 0.254849 L-Glutamate + 0.59329 Glycine + 0.208303 GTP + 47.0666 H2O + 0.0917461 L-Histidine + 0.281354 L-Isoleucine + 0.189029 Potassium + 0.436303 L-Leucine + 0.332324 L-Lysine + 0.148832 L-Methionine + 0.00840103 Magnesium + 0.000215957 5,10-Methylenetetrahydrofolate + 0.000669178 Mn2+ + 9.68419e-05 Menaquinol 8 + 0.00177318 Nicotinamide adenine dinucleotide + 0.000432883 Nicotinamide adenine dinucleotide phosphate + 0.179414 L-Phenylalanine + 0.214074 L-Proline + 0.000215957 Pyridoxal 5'-phosphate + 0.000215957 Riboflavin + 0.208977 L-Serine + 0.004201 Sulfate + 0.000215957 5,6,7,8-Tetrahydrofolate + 0.000215957 Thiamine diphosphate + 0.245675 L-Threonine + 0.0550478 L-Tryptophan + 0.133541 L-Tyrosine + 0.0968419 Undecaprenyl-diphospho-N-acetylmuramoyl-(N-acetylglucosamine)-L-ala-D-glu-meso-2,6-diaminopimeloyl-D-ala-D-ala + 0.139553 UTP + 0.409798 L-Valine + 0.000330231 Zinc => 52.2462 ADP + 52.2462 H+ + 52.242 Phosphate + 0.749462 Diphosphate